phaeogem Schizocladia ischiensis: glycolysis V (Pyrococcus)
Organism: Schizocladia ischiensis
7 reactions and 41 genes.

reaction | equation | compartment | EC | gene rule | PMID
2PGADEHYDRAT-RXN: 2-Phospho-D-glycerate hydro-lyase | 2-phospho-D-glycerate <=> phosphoenolpyruvate + H2O | cytosol | - | (S_ischiensis_contig1_610_1) or (S_ischiensis_contig10_1634_1) or (S_ischiensis_contig10_1634_1 and S_ischiensis_contig1_610_1) | -
PEPDEPHOS-RXN: ATP:pyruvate O2-phosphotransferase | H+ + phosphoenolpyruvate + ADP => pyruvate + ATP | cytosol | - | (S_ischiensis_contig15_3767_1) or (S_ischiensis_contig38_11517_1) or (S_ischiensis_contig1_613_1) or (S_ischiensis_contig25_7899_1) | -
3PGAREARR-RXN: 2-Phospho-D-glycerate 2,3-phosphomutase | 2-phospho-D-glycerate <=> 3-phospho-D-glycerate | cytosol | - | (S_ischiensis_contig3_9369_1) or (S_ischiensis_contig24_7584_1) or (S_ischiensis_contig56_15667_1) or (S_ischiensis_contig78_19143_1) or (S_ischiensis_contig71_18492_1) or (S_ischiensis_contig49_13891_1) or (S_ischiensis_contig21_6406_1) or (S_ischiensis_contig87_20241_1) or (S_ischiensis_contig3_8999_1) or (S_ischiensis_contig1_750_1) | -
F16ALDOLASE-RXN: 1,6-Diphosphofructose aldolase | β-D-fructofuranose 1,6-bisphosphate <=> D-glyceraldehyde 3-phosphate + glycerone phosphate | cytosol | - | (S_ischiensis_contig67_17616_1) or (S_ischiensis_contig58_16006_1) or (S_ischiensis_contig10_1315_1) or (S_ischiensis_contig4_11998_1) or (S_ischiensis_contig6_16284_1) or (S_ischiensis_contig12_2699_1) or (S_ischiensis_contig84_20082_1) or (S_ischiensis_contig18_4762_1) or (S_ischiensis_contig15_3563_1 and S_ischiensis_contig31_9866_1) | -
TRIOSEPISOMERIZATION-RXN: D-Glyceraldehyde-3-phosphate ketol-isomerase | D-glyceraldehyde 3-phosphate <=> glycerone phosphate | cytosol | - | (S_ischiensis_contig21_6414_1) or (S_ischiensis_contig7_18339_1) or (S_ischiensis_contig28_8585_1) or (S_ischiensis_contig108_1923_1) or (S_ischiensis_contig71_18526_1) or (S_ischiensis_contig105_1848_1 and S_ischiensis_contig38_11646_1) or (S_ischiensis_contig108_1924_1) or (S_ischiensis_contig21_6414_1 and S_ischiensis_contig108_1923_1) or (S_ischiensis_contig1_1027_1 and S_ischiensis_contig1_93_1) | -
PGLUCISOM-RXN: beta-D-Glucose 6-phosphate ketol-isomerase | α-D-glucose 6-phosphate <=> β-D-fructofuranose 6-phosphate | cytosol | - | (S_ischiensis_contig13_2923_1) or (S_ischiensis_contig10_1363_1) or (S_ischiensis_contig31_9927_1 and S_ischiensis_contig31_9928_1) or (S_ischiensis_contig31_9927_1) | -
RXN-17001: ADP:D-glucose 6-phosphotransferase | D-glucopyranose + ADP => D-glucopyranose 6-phosphate + AMP + H+ | cytosol | - | S_ischiensis_contig64_17273_1 | -